EMBL GEMs Thalassobacillus devorans MSP14: Fatty Acid Degradation
Organism: Thalassobacillus devorans MSP14
3 reactions and 10 genes.
The model file names no subsystems; reactions are grouped by the subsystem or pathway that their identifiers have in BiGG, VMH, KEGG or MetaCyc, so a group may be only a fragment of its pathway.

- Crotonoyl-CoA + H+ + NADH => Butanoyl-CoA + NAD+ in the cytosol. Acyl-CoA dehydrogenase (butanoyl-CoA) (EC 1.3.99.2), encoded by WP_028782139.1 or WP_028782907.1 or WP_028783611.1 or WP_028784138.1 or WP_028784139.1 or WP_028785083.1.
- H+ + Trans-Hex-2-enoyl-CoA + NADH => Hexanoyl-CoA (n-C6:0CoA) + NAD+ in the cytosol. Acyl-CoA dehydrogenase (hexanoyl-CoA) (EC 1.3.1.44), encoded by WP_028782139.1 or WP_028784138.1 or WP_028784139.1.
- ATP + CoA + Tetradecanoate (n-C14:0) => AMP + Diphosphate + Tetradecanoyl-CoA (n-C14:0CoA) in the cytosol. Fatty acid  CoA ligase  tetradecanoate, encoded by WP_028781982.1 or WP_028782908.1 or WP_028783396.1 or WP_084315696.1.